L-tryptophan degradation via kynurenine pathway in Novosphingobium mathurense

Class: Amino-acid degradation. Proteins placed by automatic annotation (unreviewed entries).

Sub-pathway: L-kynurenine from L-tryptophan
Step 1 of 2: tryptophan 2,3-dioxygenase (EC 1.13.11.11). Genes: kynA (SAMN06295987_10173, A0A1U6GRD7)
  L-tryptophan + O2 = N-formyl-L-kynurenine [RHEA:24536]
